AGORA2 Erysipelatoclostridium ramosum ERR2221231, a genome-scale metabolic model of Erysipelatoclostridium ramosum ERR2221231: subsystems with one or two reactions

Aminobenzoate degradation
1. 4-Nitrophenyl phosphate phosphohydrolase, EC 3.1.3.1, 3.1.3.2, 3.1.3.41
   4-nitrophenyl phosphate(2-) + H2O -> H+ + phosphate + 4-Hydroxynitrobenzene, p-Nitrophenol  (cytosol)
   Genes: ERR2221231.contigs.RAST.CDS.727 or ERR2221231.contigs.RAST.CDS.787

Fatty acid oxidation
1. Acetyl Coenzyme A Acp Transacylase, EC 2.3.1.38
   acyl carrier protein + Acetyl-CoA <-> Acetyl-ACP + CoA  (cytosol)
   Genes: ERR2221231.contigs.RAST.CDS.512 and ERR2221231.contigs.RAST.CDS.507
2. Malonyl Coenzyme A-Acp Transacylase, EC 2.3.1.85
   acyl carrier protein + Malonyl-CoA <-> CoA + Malonyl-[acyl-carrier protein]  (cytosol)
   Genes: ERR2221231.contigs.RAST.CDS.510

Phosphonate and phosphinate metabolism
1. 2 aminoethylphosphonate pyruvate transaminase, EC 2.6.1.37
   (2-Aminoethyl)phosphonate + Pyruvate -> L-alanine + Phosphonoacetaldehyde  (cytosol)
   Genes: ERR2221231.contigs.RAST.CDS.1253

Benzoate degradation
1. 4-carboxymuconolactone decarboxylase, EC 4.1.1.44
   2-Carboxy-2,5-dihydro-5-oxofuran-2-acetate + H+ -> 5-Oxo-4,5-dihydrofuran-2-acetate + CO2  (cytosol)
   Genes: ERR2221231.contigs.RAST.CDS.1153 or ERR2221231.contigs.RAST.CDS.1152 or ERR2221231.contigs.RAST.CDS.1183

Nucleotide sugar metabolism
1. Glucose-1-Phosphate Thymidylyltransferase, EC 2.7.7.24
   dTTP + D-Glucose 1-phosphate + H+ -> dTDP-glucose(2-) + Diphosphate  (cytosol)
   Genes: ERR2221231.contigs.RAST.CDS.3014
2. DTDPglucose 4, 6-Dehydratase, EC 4.2.1.46
   dTDP-glucose(2-) -> dTDP-4-dehydro-6-deoxy-alpha-D-glucose(2-) + H2O  (cytosol)
   Genes: ERR2221231.contigs.RAST.CDS.3265 or ERR2221231.contigs.RAST.CDS.3012

tRNA Charging
1. glutamyl-tRNA reductase, EC 1.2.1.70
   L-Glutamyl-tRNA(Glu) + H+ + NADPH -> L-Glutamate 1-semialdehyde + NADP+ + tRNA (Glu)  (cytosol)
   Genes: ERR2221231.contigs.RAST.CDS.2841
2. Glutamyl-tRNA synthetase, EC 6.1.1.17
   ATP + L-glutamate + tRNA (Glu) -> AMP + L-Glutamyl-tRNA(Glu) + Diphosphate  (cytosol)
   Genes: ERR2221231.contigs.RAST.CDS.2688 or ERR2221231.contigs.RAST.CDS.1123

Tetrahydrobiopterin metabolism
1. GTP Cyclohydrolase I, EC 3.5.4.16
   GTP + H2O -> 7,8-dihydroneopterin 3-triphosphate(4-) + Formate + H+  (cytosol)
   Genes: ERR2221231.contigs.RAST.CDS.3181

Miscellaneous
1. Carboxylic Acid Dissociation, EC 4.2.1.1
   CO2 + H2O <-> H+ + Bicarbonate  (cytosol)
   Genes: ERR2221231.contigs.RAST.CDS.2620

Biosynthesis of siderophore group nonribosomal peptides
1. isochorismatase, EC 3.3.2.1
   H2O + Isochorismate -> 2,3-Dihydro-2,3-dihydroxybenzoate + Pyruvate  (cytosol)
   Genes: ERR2221231.contigs.RAST.CDS.2402

Propanoate metabolism
1. 2-Oxobutanoate formate lyase, EC 2.3.1.54
   2-Oxobutanoate + CoA -> Formate + Propanoyl-CoA  (cytosol)
   Genes: ERR2221231.contigs.RAST.CDS.269 or ERR2221231.contigs.RAST.CDS.1264 or ERR2221231.contigs.RAST.CDS.44 or ERR2221231.contigs.RAST.CDS.121 or ERR2221231.contigs.RAST.CDS.319 or ERR2221231.contigs.RAST.CDS.1632 or ERR2221231.contigs.RAST.CDS.1576
2. Propionate kinase, EC 2.7.2.1
   ADP + Propanoyl phosphate <-> ATP + Propionate  (cytosol)
   Genes: ERR2221231.contigs.RAST.CDS.1776 or ERR2221231.contigs.RAST.CDS.2156

Aminophosphonate metabolism
1. phosphonoacetaldehyde hydrolase, EC 3.11.1.1
   H2O + Phosphonoacetaldehyde -> Acetaldehyde + phosphate  (cytosol)
   Genes: ERR2221231.contigs.RAST.CDS.1252

Oxidative phosphorylation
1. Inorganic Diphosphatase, EC 3.6.1.1
   H2O + Diphosphate -> H+ + 2 phosphate  (cytosol)
   Genes: ERR2221231.contigs.RAST.CDS.356 or ERR2221231.contigs.RAST.CDS.2642 or ERR2221231.contigs.RAST.CDS.1112

Lipopolysaccharide biosynthesis
1. dTDP-4-dehydrorhamnose reductase, reversible, EC 1.1.1.133
   dTDP-4-dehydro-6-deoxy-L-mannose(2-) + H+ + NADPH <-> dTDP-L-rhamnose + NADP+  (cytosol)
   Genes: ERR2221231.contigs.RAST.CDS.3395 or ERR2221231.contigs.RAST.CDS.2912

ROS detoxification
1. hydrogen peroxide reductase (thioredoxin), EC 1.11.1.7
   Hydrogen peroxide + Reduced thioredoxin -> 2 H2O + Oxidized thioredoxin  (cytosol)
   Genes: ERR2221231.contigs.RAST.CDS.2754 or ERR2221231.contigs.RAST.CDS.2500

Sulfur metabolism
1. Thioredoxin reductase (EC 1.8.1.9)
   H+ + NADPH + Oxidized thioredoxin <-> NADP+ + Reduced thioredoxin  (cytosol)
   Genes: ERR2221231.contigs.RAST.CDS.2846

Unassigned
1. ATP:(R)-Glycerate 3-Phosphotransferase Ec:2.7.1.31
   ATP + D-glycerate -> 3-Phospho-D-glycerate + ADP + H+  (cytosol)
   Genes: ERR2221231.contigs.RAST.CDS.2178